Protein lipoylation via endogenous pathway in Rhizopus stolonifer

Class: Protein modification. Proteins placed by automatic annotation (unreviewed entries).

Sub-pathway: protein N(6)-(lipoyl)lysine from octanoyl-[acyl-carrier-protein]
Step 1 of 2: lipoyl(octanoyl) transferase (EC 2.3.1.181). Genes: CU098_006852 (A0A367JI57)
  octanoyl-[ACP] + L-lysyl-[protein] = N(6)-octanoyl-L-lysyl-[protein] + holo-[ACP] + H(+) [RHEA:17665]
Step 2 of 2: lipoyl synthase (EC 2.8.1.8). Genes: CU098_010096 (A0A367KVQ2)
  [[Fe-S] cluster scaffold protein carrying a second [4Fe-4S](2+) cluster] + N(6)-octanoyl-L-lysyl-[protein] + 2 oxidized [2Fe-2S]-[ferredoxin] + 2 S-adenosyl-L-methionine + 4 H(+) = [[Fe-S] cluster scaffold protein] + N(6)-[(R)-dihydrolipoyl]-L-lysyl-[protein] + 4 Fe(3+) + 2 hydrogen sulfide + 2 5'-deoxyadenosine + 2 L-methionine + 2 reduced [2Fe-2S]-[ferredoxin] [RHEA:16585]
